# Lysine degradation - Cyclonatronum proteinivorum
KEGG pathway cprv00310
Organism: Cyclonatronum proteinivorum (Prokaryotes > Bacteria > Balneolota > Cyclonatronum)
Genes are placed on KEGG's reference pathway by orthology. The organism may not use every step.
Class: Metabolism > Amino acid metabolism

[Reactions]
  5-Oxopentanoate <=> Glutarate. 5-Oxopentanoate + NAD+ + H2O <=> Glutarate + NADH + H+ (R02401, EC 1.2.1.20). Catalysed by succinate-semialdehyde dehydrogenase / glutarate-semialdehyde dehydrogenase: CYPRO_0406.
  Glutaryl-CoA => Crotonoyl-CoA. Glutaryl-CoA + Electron-transferring flavoprotein <=> Crotonoyl-CoA + Reduced electron-transferring flavoprotein + CO2 (R02488, EC 1.3.8.6). Catalysed by glutaryl-CoA dehydrogenase: CYPRO_2772.
  Crotonoyl-CoA => (S)-3-Hydroxybutanoyl-CoA. (S)-3-Hydroxybutanoyl-CoA <=> Crotonoyl-CoA + H2O (R03026, EC 4.2.1.17). Catalysed by 3-hydroxyacyl-CoA dehydrogenase / enoyl-CoA hydratase / 3-hydroxybutyryl-CoA epimerase: CYPRO_0423.
  (S)-3-Hydroxybutanoyl-CoA <=> Acetoacetyl-CoA. (S)-3-Hydroxybutanoyl-CoA + NAD+ <=> Acetoacetyl-CoA + NADH + H+ (R01975, EC 1.1.1.35). Catalysed by 3-hydroxyacyl-CoA dehydrogenase / enoyl-CoA hydratase / 3-hydroxybutyryl-CoA epimerase: CYPRO_0423.
  Acetoacetyl-CoA => Acetyl-CoA. 2 Acetyl-CoA <=> CoA + Acetoacetyl-CoA (R00238, EC 2.3.1.9). Catalysed by acetyl-CoA C-acetyltransferase: CYPRO_0882.
  L-2-Aminoadipate 6-semialdehyde <=> L-2-Aminoadipate (R13037). Catalysed by L-aminoadipate-semialdehyde dehydrogenase: CYPRO_1282.
  [Dihydrolipoyllysine-residue succinyltransferase] S-glutaryldihydrolipoyllysine => Glutaryl-CoA. Glutaryl-CoA + Enzyme N6-(dihydrolipoyl)lysine <=> CoA + [Dihydrolipoyllysine-residue succinyltransferase] S-glutaryldihydrolipoyllysine (R02571, EC 2.3.1.61). Catalysed by 2-oxoglutarate dehydrogenase E2 component (dihydrolipoamide succinyltransferase): CYPRO_0709.
  Enzyme N6-(dihydrolipoyl)lysine => Enzyme N6-(lipoyl)lysine. Enzyme N6-(dihydrolipoyl)lysine + NAD+ <=> Enzyme N6-(lipoyl)lysine + NADH + H+ (R07618, EC 1.8.1.4). Catalysed by dihydrolipoyl dehydrogenase: CYPRO_0545.
  4-Trimethylammoniobutanal => 4-Trimethylammoniobutanoate. 4-Trimethylammoniobutanal + NAD+ + H2O <=> 4-Trimethylammoniobutanoate + NADH + H+ (R03283, EC 1.2.1.3). Catalysed by aldehyde dehydrogenase (NAD+): CYPRO_1155, CYPRO_2064.
